Organism: Mesocricetibacter intestinalis. Proteins placed by automatic annotation (unreviewed entries).

Sub-pathway: phosphatidylglycerol from CDP-diacylglycerol
Step 2 of 2: phosphatidylglycerophosphatase (EC 3.1.3.27). Genes: EDC45_1479 (A0A4R6VBH0)
  a 1,2-diacyl-sn-glycero-3-phospho-(1'-sn-glycero-3'-phosphate) + H2O = a 1,2-diacyl-sn-glycero-3-phospho-(1'-sn-glycerol) + phosphate [RHEA:33751]

Pathway: phosphatidylglycerol biosynthesis (phospholipid metabolism) in Mesocricetibacter intestinalis.
